The phototransduction cascade

Organism: Rattus norvegicus
Source: Reactome R-RNO-2514856; GO: G protein-coupled opsin signaling pathway (GO:0016056)

Inferred computationally, by protein orthology, from the curated human pathway; names of forms and residue numbers follow that pathway's proteins.

References, PMID: 22658984, 20192770, 20430952

Parent pathway: Visual phototransduction
Contains the pathways:
- Activation of the phototransduction cascade
- Inactivation, recovery and regulation of the phototransduction cascade

Participating genes (sub-pathways included) (29): Calm3, Camkmt, Cnga1, Cngb1, Fnta, Fntb, Gnat1, Gnb1, Gnb5, Gngt1, Grk1, Grk4, Guca1a, Guca1b, Gucy2e, Gucy2f, Metap1, Metap2, Nmt1, Nmt2, Pde6a, Pde6b, Pde6g, Ppef1, Rcvrn, Rgs9, Rgs9bp, Rho, Sag